Organism: Gallus gallus

Receptors in cell-cell communication lists:
- FLT1 (Vascular endothelial growth factor receptor 1): listed by ConnectomeDB2025; inferred from the human pair; PMID 14684734, 7929268, 9452434
- NRP1 (Neuropilin-1): listed by ConnectomeDB2025; inferred from the human pair; PMID 11986311
- NRP2: listed by ConnectomeDB2025; inferred from the human pair; PMID 10748121

Ligand: PGF